Lipoteichoic acid biosynthesis in Lentilactobacillus parafarraginis F0439

Class: Cell wall biogenesis. Proteins placed by automatic annotation (unreviewed entries).

Member: D-alanine--[D-alanyl-carrier protein] ligase (EC 6.2.1.54). Genes: dltA (HMPREF9103_00517, G9ZLB9)
  holo-[D-alanyl-carrier protein] + D-alanine + ATP = D-alanyl-[D-alanyl-carrier protein] + AMP + diphosphate [RHEA:55132]
Other members. Genes: HMPREF9103_00518 (G9ZLC0), dltC (HMPREF9103_00519, G9ZLC1), HMPREF9103_00520 (G9ZLC2)
